Organism: Solanum tuberosum
Source: MapMan bin assignment (Mercator4 v7, UniTato)

Genes assigned to this bin (1):
- Soltu.DM.05G002240

MapMan bin: 23 > 1 > 3 > 8
Identifier: 23.1.3.8
Parent bin: Protein translocation > chloroplast > inner envelope TIC translocation system
